MapMan bin: Chromatin organisation > post-translational histone modification > histone lysine methylation > class-I histone methyltransferase activities > PRC2 histone methylation complex > associated protein factors
Species: Ananas comosus
Database: MapMan bin assignment (PLAZA 5.0)
Identifier: 12.3.3.2.1.2
Parent bin: Chromatin organisation > post-translational histone modification > histone lysine methylation > class-I histone methyltransferase activities > PRC2 histone methylation complex
Child terms with annotated genes: Chromatin organisation > post-translational histone modification > histone lysine methylation > class-I histone methyltransferase activities > PRC2 histone methylation complex > associated protein factors > PRC2-recruiting factor (TRB) (2); Chromatin organisation > post-translational histone modification > histone lysine methylation > class-I histone methyltransferase activities > PRC2 histone methylation complex > associated protein factors > PRC2-VRN-interacting factor (VIN3/VEL) (3); Chromatin organisation > post-translational histone modification > histone lysine methylation > class-I histone methyltransferase activities > PRC2 histone methylation complex > associated protein factors > chromatin-silencing modulator (BLI) (1); Chromatin organisation > post-translational histone modification > histone lysine methylation > class-I histone methyltransferase activities > PRC2 histone methylation complex > associated protein factors > chromatin-silencing modulator (ALP2) (1); Chromatin organisation > post-translational histone modification > histone lysine methylation > class-I histone methyltransferase activities > PRC2 histone methylation complex > associated protein factors > histone H3 methylation reader (PWO) (1); Chromatin organisation > post-translational histone modification > histone lysine methylation > class-I histone methyltransferase activities > PRC2 histone methylation complex > associated protein factors > histone H3 demethylase (ICU11/CP) (1)

Chromatin organisation > post-translational histone modification > histone lysine methylation > class-I histone methyltransferase activities > PRC2 histone methylation complex > associated protein factors > PRC2-recruiting factor (TRB) (2):
Aco005085 Aco005922

Chromatin organisation > post-translational histone modification > histone lysine methylation > class-I histone methyltransferase activities > PRC2 histone methylation complex > associated protein factors > PRC2-VRN-interacting factor (VIN3/VEL) (3):
Aco022675 LOC109719921 LOC109728151

Chromatin organisation > post-translational histone modification > histone lysine methylation > class-I histone methyltransferase activities > PRC2 histone methylation complex > associated protein factors > chromatin-silencing modulator (BLI) (1):
Aco018585

Chromatin organisation > post-translational histone modification > histone lysine methylation > class-I histone methyltransferase activities > PRC2 histone methylation complex > associated protein factors > chromatin-silencing modulator (ALP2) (1):
LOC109718553

Chromatin organisation > post-translational histone modification > histone lysine methylation > class-I histone methyltransferase activities > PRC2 histone methylation complex > associated protein factors > histone H3 methylation reader (PWO) (1):
- LOC109707529 (uncharacterized protein At1g51745-like)

Chromatin organisation > post-translational histone modification > histone lysine methylation > class-I histone methyltransferase activities > PRC2 histone methylation complex > associated protein factors > histone H3 demethylase (ICU11/CP) (1):
- Aco006721
